# Solute transport > carrier-mediated transport > APC superfamily > AAAP family > gamma-aminobutyric acid transporter (GAT)

Organism: Oryza sativa Japonica Group
Source: MapMan bin assignment (MapMan store resource 541)

Genes assigned to this bin (4):
LOC4339758, LOC4348621, LOC4326627, LOC4324757

Identifier: 24.2.3.4.6
Parent bin: Solute transport > carrier-mediated transport > APC superfamily > AAAP family
